Organism: Steccherinum ochraceum. Proteins placed by automatic annotation (unreviewed entries).

Sub-pathway: (S)-dihydroorotate from bicarbonate
Step 2 of 3: aspartate carbamoyltransferase (EC 2.1.3.2); carbamoyl-phosphate synthase (glutamine-hydrolyzing) (EC 6.3.5.5); carbamoyl-phosphate synthase (ammonia) (EC 6.3.4.16); glutaminase (EC 3.5.1.2). Genes: EIP91_012018 (A0A4R0RGY2)
  carbamoyl phosphate + L-aspartate = N-carbamoyl-L-aspartate + phosphate + H(+) [RHEA:20013]
  hydrogencarbonate + L-glutamine + 2 ATP + H2O = carbamoyl phosphate + L-glutamate + 2 ADP + phosphate + 2 H(+) [RHEA:18633]
  hydrogencarbonate + NH4(+) + 2 ATP = carbamoyl phosphate + 2 ADP + phosphate + 2 H(+) [RHEA:18029]
  L-glutamine + H2O = L-glutamate + NH4(+) [RHEA:15889]

Sub-pathway: orotate from (S)-dihydroorotate (quinone route)
Step 1 of 1: dihydroorotate dehydrogenase (quinone) (EC 1.3.5.2). Genes: URA9 (EIP91_003827, A0A4R0RCF0)
  (S)-dihydroorotate + a quinone = orotate + a quinol [RHEA:30187]

Sub-pathway: UMP from orotate
Step 2 of 2: orotidine-5'-phosphate decarboxylase (EC 4.1.1.23). Genes: URA3 (EIP91_011389, A0A4V2MX02)
  orotidine 5'-phosphate + H(+) = UMP + CO2 [RHEA:11596]

Not placed at a step:
Other members. Genes: EIP91_000678 (A0A4R0RT47), URA5 (EIP91_002266, A0A4V2MWC8)

Pathway: UMP biosynthesis via de novo pathway (pyrimidine metabolism) in Steccherinum ochraceum.
